EMBL GEMs Rhizobacter gummiphilus NS21: Lipids
Organism: Rhizobacter gummiphilus NS21
6 reactions and 6 genes.
The model file names no subsystems; reactions are grouped by the subsystem or pathway that their identifiers have in BiGG, VMH, KEGG or MetaCyc, so a group may be only a fragment of its pathway.

reaction | equation | compartment | EC | gene rule | PMID
ACACT5r_1: Acetyl CoA C acyltransferase  decanoyl CoA | Acetyl-CoA + Decanoyl CoA ⇌ 3-Oxododecanoyl-CoA + Coenzyme A | cytosol | 2.3.1.16 | WP_085749743.1 | -
ACACT6r_1: Acetyl CoA C acyltransferase  dodecanoyl CoA | Acetyl-CoA + Dodecanoyl CoA n C120CoA ⇌ 3-Oxotetradecanoyl-CoA + Coenzyme A | cytosol | - | WP_085749743.1 | -
ACOAD20: Acyl CoA dehydrogenase  2 methylbutnoyl CoA | O2 + 2 2-Methylbutanoyl-CoA → 2 H2O + 2 Trans-2-Methylbut-2-enoyl-CoA | cytosol | 1.3.99.2 | WP_085752863.1 or WP_085754119.1 | -
ACOAD4_1: Acyl CoA dehydrogenase  decanoyl CoA | Nicotinamide adenine dinucleotide + Decanoyl CoA ⇌ Trans-Dec-2-enoyl-CoA + H+ + Nicotinamide adenine dinucleotide - reduced | cytosol | 1.1.1, 1.3.99.3 | WP_085749973.1 or WP_085753081.1 | -
ACOAD5_1: Acyl CoA dehydrogenase  dodecanoyl CoA | Nicotinamide adenine dinucleotide + Dodecanoyl CoA n C120CoA ⇌ H+ + Nicotinamide adenine dinucleotide - reduced + Trans Dodec 2 enoyl CoA | cytosol | - | WP_085749973.1 or WP_085753081.1 | -
HACOADr: 3 hydroxyacyl CoA dehydrogenase | Nicotinamide adenine dinucleotide + 3-Hydroxy-2-methylpropanoate → H+ + Nicotinamide adenine dinucleotide - reduced + S Methylmalonate semialdehyde | cytosol | - | WP_085749742.1 | -

Genes: WP_085749743.1, WP_085752863.1, WP_085754119.1, WP_085749973.1, WP_085753081.1, WP_085749742.1